CDP-diacylglycerol biosynthesis in Sphingomonas psychrotolerans

Class: Phospholipid metabolism. Proteins placed by automatic annotation (unreviewed entries).

Sub-pathway: CDP-diacylglycerol from sn-glycerol 3-phosphate
Step 3 of 3: phosphatidate cytidylyltransferase (EC 2.7.7.41). Genes: CVN68_05330 (A0A2K8MC91)
  a 1,2-diacyl-sn-glycero-3-phosphate + CTP + H(+) = a CDP-1,2-diacyl-sn-glycerol + diphosphate [RHEA:16229]
